5-phospho-alpha-D-ribose 1-diphosphate biosynthesis in Hafnia alvei FB1

Class: Metabolic intermediate biosynthesis. Proteins placed by automatic annotation (unreviewed entries).

Sub-pathway: 5-phospho-alpha-D-ribose 1-diphosphate from D-ribose 5-phosphate (route I)
Step 1 of 1: ribose-phosphate diphosphokinase (EC 2.7.6.1). Genes: prs (AT03_09545, A0A097R1K7)
  D-ribose 5-phosphate + ATP = 5-phospho-alpha-D-ribose 1-diphosphate + AMP + H(+) [RHEA:15609]

Sub-pathway: 5-phospho-alpha-D-ribose 1-diphosphate from D-ribose 5-phosphate (route II)
Step 3 of 3: ribose 1,5-bisphosphate phosphokinase (EC 2.7.4.23). Genes: phnN (AT03_03610, A0A097QYL8)
  alpha-D-ribose 1,5-bisphosphate + ATP = 5-phospho-alpha-D-ribose 1-diphosphate + ADP [RHEA:20109]

Not placed at a step:
Member: phosphopentomutase (EC 5.4.2.7). Genes: deoB (AT03_04225, A0A097QYX4)
  2-deoxy-alpha-D-ribose 1-phosphate = 2-deoxy-D-ribose 5-phosphate [RHEA:27658]
  alpha-D-ribose 1-phosphate = D-ribose 5-phosphate [RHEA:18793]
